Lanosterol biosynthesis in Fistulina hepatica ATCC 64428

Class: Terpene metabolism. Proteins placed by automatic annotation (unreviewed entries).

Sub-pathway: lanosterol from farnesyl diphosphate
Step 1 of 3: squalene synthase (EC 2.5.1.21). Genes: FISHEDRAFT_46533 (A0A0D7A769)
  2 (2E,6E)-farnesyl diphosphate + NADH + H(+) = squalene + 2 diphosphate + NAD(+) [RHEA:32299]
  2 (2E,6E)-farnesyl diphosphate + NADPH + H(+) = squalene + 2 diphosphate + NADP(+) [RHEA:32295]
Step 2 of 3: squalene monooxygenase (EC 1.14.14.17). Genes: FISHEDRAFT_46500 (A0A0D7A740), FISHEDRAFT_36287 (A0A0D7AJF6)
  squalene + reduced [NADPH--hemoprotein reductase] + O2 = (S)-2,3-epoxysqualene + oxidized [NADPH--hemoprotein reductase] + H2O + H(+) [RHEA:25282]
